L-histidine biosynthesis in Streptomyces collinus Tu 365

Class: Amino-acid biosynthesis. Proteins placed by automatic annotation (unreviewed entries).

Sub-pathway: L-histidine from 5-phospho-alpha-D-ribose 1-diphosphate
Step 1 of 9: ATP phosphoribosyltransferase (EC 2.4.2.17). Genes: hisG (B446_07450, S5UZD1)
  1-(5-phospho-beta-D-ribosyl)-ATP + diphosphate = 5-phospho-alpha-D-ribose 1-diphosphate + ATP [RHEA:18473]
Step 2 of 9: phosphoribosyl-ATP diphosphatase (EC 3.6.1.31). Genes: hisE (B446_07455, S5VIP5)
  1-(5-phospho-beta-D-ribosyl)-ATP + H2O = 1-(5-phospho-beta-D-ribosyl)-5'-AMP + diphosphate + H(+) [RHEA:22828]
Step 3 of 9: phosphoribosyl-AMP cyclohydrolase (EC 3.5.4.19); phosphoribosyl-ATP diphosphatase (EC 3.6.1.31). Genes: hisI (B446_10715, S5VKK1)
  1-(5-phospho-beta-D-ribosyl)-5'-AMP + H2O = 1-(5-phospho-beta-D-ribosyl)-5-[(5-phospho-beta-D-ribosylamino)methylideneamino]imidazole-4-carboxamide [RHEA:20049]
  1-(5-phospho-beta-D-ribosyl)-ATP + H2O = 1-(5-phospho-beta-D-ribosyl)-5'-AMP + diphosphate + H(+) [RHEA:22828]
Step 4 of 9: 1-(5-phosphoribosyl)-5-[(5-phosphoribosylamino)methylideneamino]imidazole-4-carboxamide isomerase (EC 5.3.1.16); phosphoribosylanthranilate isomerase (EC 5.3.1.24). Genes: priA (B446_10750, S5VEJ9)
  1-(5-phospho-beta-D-ribosyl)-5-[(5-phospho-beta-D-ribosylamino)methylideneamino]imidazole-4-carboxamide = 5-[(5-phospho-1-deoxy-D-ribulos-1-ylimino)methylamino]-1-(5-phospho-beta-D-ribosyl)imidazole-4-carboxamide [RHEA:15469]
  N-(5-phospho-beta-D-ribosyl)anthranilate = 1-(2-carboxyphenylamino)-1-deoxy-D-ribulose 5-phosphate [RHEA:21540]
Step 5 of 9: imidazole glycerol-phosphate synthase (EC 4.3.2.10). Genes: hisF (B446_10740, S5VKK7)
  5-[(5-phospho-1-deoxy-D-ribulos-1-ylimino)methylamino]-1-(5-phospho-beta-D-ribosyl)imidazole-4-carboxamide + L-glutamine = D-erythro-1-(imidazol-4-yl)glycerol 3-phosphate + 5-amino-1-(5-phospho-beta-D-ribosyl)imidazole-4-carboxamide + L-glutamate + H(+) [RHEA:24793]
Step 5 of 9: imidazole glycerol-phosphate synthase (EC 4.3.2.10); glutaminase (EC 3.5.1.2). Genes: hisH (B446_10755, S5UPK0)
  5-[(5-phospho-1-deoxy-D-ribulos-1-ylimino)methylamino]-1-(5-phospho-beta-D-ribosyl)imidazole-4-carboxamide + L-glutamine = D-erythro-1-(imidazol-4-yl)glycerol 3-phosphate + 5-amino-1-(5-phospho-beta-D-ribosyl)imidazole-4-carboxamide + L-glutamate + H(+) [RHEA:24793]
  L-glutamine + H2O = L-glutamate + NH4(+) [RHEA:15889]
Step 6 of 9: imidazoleglycerol-phosphate dehydratase (EC 4.2.1.19). Genes: hisB (B446_10765, S5VKL2)
  D-erythro-1-(imidazol-4-yl)glycerol 3-phosphate = 3-(imidazol-4-yl)-2-oxopropyl phosphate + H2O [RHEA:11040]
Step 7 of 9: histidinol-phosphate transaminase (EC 2.6.1.9). Genes: hisC (B446_10770, S5UT18)
  L-histidinol phosphate + 2-oxoglutarate = 3-(imidazol-4-yl)-2-oxopropyl phosphate + L-glutamate [RHEA:23744]
Step 8 of 9: histidinol-phosphatase (EC 3.1.3.15). Genes: B446_24540 (S5V9B9)
  L-histidinol phosphate + H2O = L-histidinol + phosphate [RHEA:14465]
Step 9 of 9: histidinol dehydrogenase (EC 1.1.1.23). Genes: hisD (B446_10775, S5VEK3)
  L-histidinol + 2 NAD(+) + H2O = L-histidine + 2 NADH + 3 H(+) [RHEA:20641]
